Lipid metabolism > lipid trafficking > endoplasmic reticulum-plastid lipid transfer > phospholipid transverse translocation > phospholipid scramblase
Coffea canephora, MapMan bin assignment (PLAZA 5.0)

Identifier: 5.8.2.1.2
Parent bin: Lipid metabolism > lipid trafficking > endoplasmic reticulum-plastid lipid transfer > phospholipid transverse translocation

Genes assigned to this bin (1):
- Cc03_g15080
